A KEGG organism pathway
Organism: Bombiscardovia apis (Prokaryotes > Bacteria > Actinomycetota > Bombiscardovia)
Derived from the reference map by orthology, which does not show that the pathway is active here.
Only part of this genome's gene assignments is listed here.

[Reaction sequence 1]
(1) D-Glucose 1-phosphate => dTDP-glucose. dTTP + D-Glucose 1-phosphate <=> Diphosphate + dTDP-glucose (R02328, EC 2.7.7.24). Catalysed by glucose-1-phosphate thymidylyltransferase: rmlA (KIMH_02210).
(2) dTDP-glucose => dTDP-4-oxo-6-deoxy-D-glucose. dTDP-glucose <=> dTDP-4-oxo-6-deoxy-D-glucose + H2O (R06513, EC 4.2.1.46). Catalysed by dTDP-glucose 4,6-dehydratase: rmlB (KIMH_02190).
(3) dTDP-4-oxo-6-deoxy-D-glucose <=> dTDP-4-dehydro-beta-L-rhamnose (R06514, EC 5.1.3.13). Catalysed by dTDP-4-dehydrorhamnose 3,5-epimerase/reductase: KIMH_02200.
(4) dTDP-4-dehydro-beta-L-rhamnose => dTDP-L-rhamnose. dTDP-L-rhamnose + NADP+ <=> dTDP-4-dehydro-beta-L-rhamnose + NADPH + H+ (R02777, EC 1.1.1.133). Catalysed by dTDP-4-dehydrorhamnose 3,5-epimerase/reductase: KIMH_02200.

[Further reactions]
- UDP-glucose => UDP-glucuronate. UDP-glucose + H2O + 2 NAD+ <=> UDP-glucuronate + 2 NADH + 2 H+ (R00286, EC 1.1.1.22). Catalysed by UDPglucose 6-dehydrogenase: cps2K (KIMH_04020).
- D-Mannose 1-phosphate <=> GDP-mannose. GTP + D-Mannose 1-phosphate <=> Diphosphate + GDP-mannose (R00885, EC 2.7.7.13). Catalysed by mannose-1-phosphate guanylyltransferase: KIMH_03340.
- D-Glucose 1-phosphate <=> UDP-glucose. UTP + D-Glucose 1-phosphate <=> Diphosphate + UDP-glucose (R00289, EC 2.7.7.9). Catalysed by UTP--glucose-1-phosphate uridylyltransferase: ugpA (KIMH_07570).
- N-Acetyl-alpha-D-glucosamine 1-phosphate => UDP-N-acetyl-alpha-D-glucosamine. UTP + N-Acetyl-alpha-D-glucosamine 1-phosphate <=> Diphosphate + UDP-N-acetyl-alpha-D-glucosamine (R00416, EC 2.7.7.23). Catalysed by bifunctional UDP-N-acetylglucosamine pyrophosphorylase / glucosamine-1-phosphate N-acetyltransferase: glmU (KIMH_08470).

Name of this pathway: O-Antigen nucleotide sugar biosynthesis - Bombiscardovia apis
KEGG pathway bapk00541
Class: Metabolism > Glycan biosynthesis and metabolism

[Modules complete in this genome]
- dTDP-L-Rha biosynthesis, Glc-1P => dTDP-L-Rha (M00793)
